A KEGG organism pathway
Organism: Microbacterium oleivorans (Prokaryotes > Bacteria > Actinomycetota > Microbacterium)
Projected from a reference pathway through KEGG orthologs, so not all of it need apply to this organism.

## Reaction sequence 1
Step 1: Pyruvate => (S)-2-Acetolactate. (S)-2-Acetolactate + CO2 <=> 2 Pyruvate (R00226, EC 2.2.1.6). Catalysed by acetolactate synthase I/II/III large subunit: ilvB1 (BWL13_01586), xsc (BWL13_02284); acetolactate synthase I/III small subunit: ilvH (BWL13_01585).
Step 2: (S)-2-Acetolactate <=> 3-Hydroxy-3-methyl-2-oxobutanoic acid (R05071, EC 1.1.1.86). Catalysed by ketol-acid reductoisomerase: ilvC (BWL13_01584).
Step 3: 3-Hydroxy-3-methyl-2-oxobutanoic acid <=> (R)-2,3-Dihydroxy-3-methylbutanoate. (R)-2,3-Dihydroxy-3-methylbutanoate + NADP+ <=> 3-Hydroxy-3-methyl-2-oxobutanoic acid + NADPH + H+ (R04440, EC 1.1.1.86). Catalysed by ketol-acid reductoisomerase: ilvC.
- Alternative to steps 2-3: (S)-2-Acetolactate => (R)-2,3-Dihydroxy-3-methylbutanoate. (R)-2,3-Dihydroxy-3-methylbutanoate + NADP+ <=> (S)-2-Acetolactate + NADPH + H+ (R04439, EC 1.1.1.86). Catalysed by ketol-acid reductoisomerase: ilvC.
Step 4: (R)-2,3-Dihydroxy-3-methylbutanoate => 3-Methyl-2-oxobutanoic acid. (R)-2,3-Dihydroxy-3-methylbutanoate <=> 3-Methyl-2-oxobutanoic acid + H2O (R04441, EC 4.2.1.9). Catalysed by dihydroxy-acid dehydratase: ilvD (BWL13_01587).
Step 5: 3-Methyl-2-oxobutanoic acid => L-Valine. L-Valine + 2-Oxoglutarate <=> 3-Methyl-2-oxobutanoic acid + L-Glutamate (R01214, EC 2.6.1.42). Catalysed by branched-chain amino acid aminotransferase: ilvE (BWL13_01577).
Step 6: New starting compound: 2-Oxobutanoate => (S)-2-Aceto-2-hydroxybutanoate. Pyruvate + 2-Oxobutanoate <=> (S)-2-Aceto-2-hydroxybutanoate + CO2 (R08648, EC 2.2.1.6). Catalysed by acetolactate synthase I/II/III large subunit: ilvB1, xsc; acetolactate synthase I/III small subunit: ilvH.
Step 7: (S)-2-Aceto-2-hydroxybutanoate <=> (R)-3-Hydroxy-3-methyl-2-oxopentanoate (R05069, EC 1.1.1.86). Catalysed by ketol-acid reductoisomerase: ilvC.
Step 8: (R)-3-Hydroxy-3-methyl-2-oxopentanoate <=> (R)-2,3-Dihydroxy-3-methylpentanoate. (R)-2,3-Dihydroxy-3-methylpentanoate + NADP+ <=> (R)-3-Hydroxy-3-methyl-2-oxopentanoate + NADPH + H+ (R05068, EC 1.1.1.86). Catalysed by ketol-acid reductoisomerase: ilvC.
Step 9: (R)-2,3-Dihydroxy-3-methylpentanoate => (S)-3-Methyl-2-oxopentanoic acid. (R)-2,3-Dihydroxy-3-methylpentanoate <=> (S)-3-Methyl-2-oxopentanoic acid + H2O (R05070, EC 4.2.1.9). Catalysed by dihydroxy-acid dehydratase: ilvD.
Step 10: (S)-3-Methyl-2-oxopentanoic acid => L-Isoleucine. L-Isoleucine + 2-Oxoglutarate <=> (S)-3-Methyl-2-oxopentanoic acid + L-Glutamate (R02199, EC 2.6.1.42). Catalysed by branched-chain amino acid aminotransferase: ilvE.

## Reaction sequence 2
Step 1: 3-Methyl-2-oxobutanoic acid + Acetyl-CoA => alpha-Isopropylmalate. alpha-Isopropylmalate + CoA <=> Acetyl-CoA + 3-Methyl-2-oxobutanoic acid + H2O (R01213, EC 2.3.3.13). Catalysed by 2-isopropylmalate synthase: leuA (BWL13_01263).
Step 2: alpha-Isopropylmalate <=> (2R,3S)-3-Isopropylmalate. alpha-Isopropylmalate <=> 2-Isopropylmaleate + H2O (R03968, EC 4.2.1.33). Catalysed by 3-isopropylmalate/(R)-2-methylmalate dehydratase large subunit: leuC (BWL13_01559); 3-isopropylmalate/(R)-2-methylmalate dehydratase small subunit: leuD (BWL13_01558). Then: (2R,3S)-3-Isopropylmalate <=> 2-Isopropylmaleate + H2O (R04001, EC 4.2.1.33). Catalysed by 3-isopropylmalate/(R)-2-methylmalate dehydratase large subunit: leuC; 3-isopropylmalate/(R)-2-methylmalate dehydratase small subunit: leuD.
Step 3: (2R,3S)-3-Isopropylmalate => 4-Methyl-2-oxopentanoate. (2R,3S)-3-Isopropylmalate + NAD+ <=> (2S)-2-Isopropyl-3-oxosuccinate + NADH + H+ (R04426, EC 1.1.1.85). Catalysed by 3-isopropylmalate dehydrogenase: leuB (BWL13_01578). Then: 4-Methyl-2-oxopentanoate + CO2 <=> (2S)-2-Isopropyl-3-oxosuccinate (R01652). Non-enzymatic.

## Reaction sequence 3 (genes listed for only part of it)
Step 1: Pyruvate => (R)-2-Methylmalate. Reaction R07399. No gene is listed for this step.
Step 2: (R)-2-Methylmalate => 2-Methylmaleate. (R)-2-Methylmalate <=> 2-Methylmaleate + H2O (R03896, EC 4.2.1.35). Catalysed by 3-isopropylmalate/(R)-2-methylmalate dehydratase large subunit: leuC; 3-isopropylmalate/(R)-2-methylmalate dehydratase small subunit: leuD.
Step 3: 2-Methylmaleate => D-erythro-3-Methylmalate. 2-Methylmaleate + H2O <=> D-erythro-3-Methylmalate (R03898, EC 4.2.1.35). Catalysed by 3-isopropylmalate/(R)-2-methylmalate dehydratase large subunit: leuC; 3-isopropylmalate/(R)-2-methylmalate dehydratase small subunit: leuD.
Step 4: D-erythro-3-Methylmalate => 2-Oxobutanoate. 2-Oxobutanoate + CO2 + NADH + H+ <=> D-erythro-3-Methylmalate + NAD+ (R00994, EC 1.1.1.85). Catalysed by 3-isopropylmalate dehydrogenase: leuB.

## Further reactions
- L-Threonine => 2-Oxobutanoate. L-Threonine <=> 2-Oxobutanoate + Ammonia (R00996, EC 4.3.1.19). Catalysed by threonine dehydratase: tdcB (BWL13_01775).
- 3-Methyl-2-oxobutanoic acid <=> L-Valine. L-Valine + Pyruvate <=> 3-Methyl-2-oxobutanoic acid + L-Alanine (R01215, EC 2.6.1.66). Catalysed by alanine-synthesizing transaminase: aspC (BWL13_02172).
- L-Leucine <=> 4-Methyl-2-oxopentanoate. L-Leucine + 2-Oxoglutarate <=> 4-Methyl-2-oxopentanoate + L-Glutamate (R01090, EC 2.6.1.42). Catalysed by branched-chain amino acid aminotransferase: ilvE.

## Compounds on the reference map, across all species
Pyruvate; Acetyl-CoA; 2-Oxobutanoate; L-Leucine; 3-Methyl-2-oxobutanoic acid; L-Valine; L-Threonine; 4-Methyl-2-oxopentanoate; L-Isoleucine; (S)-3-Methyl-2-oxopentanoic acid; 2-Methylmaleate; alpha-Isopropylmalate; (R)-2-Methylmalate; 2-Isopropylmaleate; 3-Hydroxy-3-methyl-2-oxobutanoic acid; (2S)-2-Isopropyl-3-oxosuccinate; (R)-2,3-Dihydroxy-3-methylbutanoate; (2R,3S)-3-Isopropylmalate; (S)-2-Aceto-2-hydroxybutanoate; (R)-2,3-Dihydroxy-3-methylpentanoate; (S)-2-Acetolactate; D-erythro-3-Methylmalate; (R)-3-Hydroxy-3-methyl-2-oxopentanoate

Name of this pathway: Valine, leucine and isoleucine biosynthesis - Microbacterium oleivorans
KEGG pathway moo00290
Class: Metabolism > Amino acid metabolism

## Modules complete in this genome
- Valine/isoleucine biosynthesis, pyruvate => valine / 2-oxobutanoate => isoleucine (M00019)
- Isoleucine biosynthesis, threonine => 2-oxobutanoate => isoleucine (M00570)
- Leucine biosynthesis, 2-oxoisovalerate => 2-oxoisocaproate (M00432)

## Related pathways
- Glycine, serine and threonine metabolism; Valine, leucine and isoleucine degradation; Pyruvate metabolism
